Organism: Physcomitrium patens
Source: MapMan bin assignment (PLAZA 5.0)

Genes assigned to this bin (2):
- LOC112285530 (uncharacterized LOC112285530)
- LOC112276480 (uncharacterized LOC112276480)

MapMan bin: Chromatin organisation > post-translational histone modification > histone acetylation > NuA4 histone acetyltransferase complex > Piccolo module > component EAF6
Identifier: 12.3.1.1.1.2
Parent bin: Chromatin organisation > post-translational histone modification > histone acetylation > NuA4 histone acetyltransferase complex > Piccolo module
